Protoheme biosynthesis in Lampropedia aestuarii

Class: Porphyrin-containing compound metabolism. Proteins placed by automatic annotation (unreviewed entries).

Sub-pathway: protoheme from protoporphyrin-IX
Step 1 of 1: protoporphyrin ferrochelatase (EC 4.98.1.1); coproporphyrin ferrochelatase (EC 4.99.1.9). Genes: hemH (E8K88_00870, A0A4S5BZG2)
  heme b + 2 H(+) = protoporphyrin IX + Fe(2+) [RHEA:22584]
  Fe-coproporphyrin III + 2 H(+) = coproporphyrin III + Fe(2+) [RHEA:49572]
